# Polyamine metabolism > spermidine biosynthesis > spermine synthase

Organism: Secale cereale
Source: MapMan bin assignment (PLAZA 5.0)

Genes assigned to this bin (3):
- GWHGASIY025750
- GWHGASIY038146
- GWHGASIY039693

Identifier: 8.2.3
Parent bin: Polyamine metabolism > spermidine biosynthesis
